Organism: Gemmiger formicilis. Proteins placed by automatic annotation (unreviewed entries).

Member: acyl phosphate:glycerol-3-phosphate acyltransferase (EC 2.3.1.275). Genes: plsY (SAMN02745178_00663, A0A1T4WJQ3), plsY (SAMN02745178_00629, A0A1T4WK61)
  an acyl phosphate + sn-glycerol 3-phosphate = a 1-acyl-sn-glycero-3-phosphate + phosphate [RHEA:34075]
Member: phosphate acyltransferase (EC 2.3.1.274). Genes: plsX (SAMN02745178_00359, A0A1T4WCR7)
  a fatty acyl-[ACP] + phosphate = an acyl phosphate + holo-[ACP] [RHEA:42292]

Pathway: phospholipid metabolism (lipid metabolism) in Gemmiger formicilis.
